Phytohormone action > gibberellin > perception and signal transduction > receptor protein (GID1)
Trochodendron aralioides, MapMan bin assignment (PLAZA 5.0)

Identifier: 11.6.2.1
Parent bin: Phytohormone action > gibberellin > perception and signal transduction

Genes assigned to this bin (4):
TAR636G1304 TAR362G0410 TAR633G0973 TAR365G0825
